Organism: Bifidobacterium xylocopae. Proteins placed by automatic annotation (unreviewed entries).

Member: tRNA (guanine(46)-N(7))-methyltransferase (EC 2.1.1.33). Genes: trmB (CRD59_01835, A0A366KEZ6)
  guanosine(46) in tRNA + S-adenosyl-L-methionine = N(7)-methylguanosine(46) in tRNA + S-adenosyl-L-homocysteine [RHEA:42708]

Pathway: N(7)-methylguanine-tRNA biosynthesis (trna modification) in Bifidobacterium xylocopae.
